Glycerol degradation via glycerol kinase pathway in Paenibacillus uliginis N3/975

Class: Polyol metabolism. Proteins placed by automatic annotation (unreviewed entries).

Sub-pathway: sn-glycerol 3-phosphate from glycerol
Step 1 of 1: glycerol kinase (EC 2.7.1.30). Genes: glpK (SAMN05661091_1914, A0A1X7H774)
  glycerol + ATP = sn-glycerol 3-phosphate + ADP + H(+) [RHEA:21644]

Sub-pathway: glycerone phosphate from sn-glycerol 3-phosphate (anaerobic route)
Step 1 of 1: glycerol-3-phosphate dehydrogenase (EC 1.1.5.3). Genes: SAMN05661091_1479 (A0A1X7H0N2), SAMN05661091_1915 (A0A1X7H7P1)
  a quinone + sn-glycerol 3-phosphate = dihydroxyacetone phosphate + a quinol [RHEA:18977]
